Organism: Erigeron canadensis
Source: MapMan bin assignment (PLAZA 5.0)

Genes assigned to this bin (1):
- ECA238G1123

MapMan bin: Chromatin organisation > DNA methylation > RNA-directed DNA methylation (RdDM) pathway > RNA polymerase-V auxiliary factor (KTF1/SPT5L)
Identifier: 12.5.1.5
Parent bin: Chromatin organisation > DNA methylation > RNA-directed DNA methylation (RdDM) pathway
